Pathway: Starch and sucrose metabolism - Bacillus carboniphilus
KEGG pathway bcao00500
Organism: Bacillus carboniphilus (Prokaryotes > Bacteria > Bacilli > Bacillus)
Genes are placed on KEGG's reference pathway by orthology. The organism may not use every step.
Class: Metabolism > Carbohydrate metabolism

Glycogen biosynthesis, glucose-1P => glycogen/starch (module M00854, complete in this genome):
Step 1: D-Glucose 1-phosphate => UDP-glucose. UTP + D-Glucose 1-phosphate <=> Diphosphate + UDP-glucose (R00289, EC 2.7.7.9). Catalysed by UTP--glucose-1-phosphate uridylyltransferase: galU (LC087_11855).
Step 2: UDP-glucose => Amylose. Reaction R00292. No gene is listed for this step.
Step 3: From the substrate of step 1: D-Glucose 1-phosphate => ADP-glucose. ATP + D-Glucose 1-phosphate <=> Diphosphate + ADP-glucose (R00948, EC 2.7.7.27). Catalysed by glucose-1-phosphate adenylyltransferase: LC087_09515.
Step 4: ADP-glucose => Amylose. ADP-glucose + Amylose <=> ADP + Amylose (R02421, EC 2.4.1.21). Catalysed by starch synthase: glgA (LC087_09505).
Step 5: Amylose <=> Starch (R02110, EC 2.4.1.18). Catalysed by 1,4-alpha-glucan branching enzyme: glgB (LC087_09520).

Further reactions:
* Starch => D-Glucose 1-phosphate. Starch + Orthophosphate <=> Amylose + D-Glucose 1-phosphate (R02111, EC 2.4.1.1). Catalysed by pullulanase: pulA (LC087_09190).
* D-Glucose => D-Glucose 6-phosphate. ATP + D-Glucose <=> ADP + D-Glucose 6-phosphate (R00299, EC 2.7.1.2). Catalysed by glucokinase: LC087_07460.
* beta-D-Glucose 1-phosphate <=> D-Glucose 6-phosphate (R11310, EC 5.4.2.6). Catalysed by beta-phosphoglucomutase: pgmB (LC087_13095).
* Starch <=> Dextrin + Maltose (R02112, EC 3.2.1.1, 3.2.1.133). Catalysed by alpha-amylase: LC087_00215; cyclomaltodextrinase / maltogenic alpha-amylase / neopullulanase: LC087_01390.
* Maltose => D-Glucose. Maltose + H2O <=> 2 D-Glucose (R00028, EC 3.2.1.20). Catalysed by alpha-glucosidase: LC087_09805.
* Maltose => D-Glucose + beta-D-Glucose 1-phosphate. Maltose + Orthophosphate <=> D-Glucose + beta-D-Glucose 1-phosphate (R01555, EC 2.4.1.8). Catalysed by maltose phosphorylase: LC087_04520.
* Dextrin => D-Glucose. Dextrin + H2O <=> D-Glucose + Dextrin (R01791, EC 3.2.1.10). Catalysed by oligo-1,6-glucosidase: LC087_00370.
* Cyclomaltodextrin => Maltodextrin. Cyclomaltodextrin + H2O <=> Maltodextrin (R03122, EC 3.2.1.54). Catalysed by cyclomaltodextrinase / maltogenic alpha-amylase / neopullulanase: LC087_01390.
* Maltodextrin => Maltose. Maltodextrin + H2O <=> Maltose (R11262, EC 3.2.1.1, 3.2.1.133). Catalysed by alpha-amylase: LC087_00215; cyclomaltodextrinase / maltogenic alpha-amylase / neopullulanase: LC087_01390.
* Sucrose => D-Glucose + D-Fructose. Sucrose + H2O <=> D-Fructose + D-Glucose (R00801, EC 3.2.1.10, 3.2.1.20, 3.2.1.26). Catalysed by oligo-1,6-glucosidase: LC087_00370; alpha-glucosidase: LC087_09805; beta-fructofuranosidase: LC087_17100.
* D-Fructose => D-Fructose 6-phosphate. ATP + D-Fructose <=> ADP + D-Fructose 6-phosphate (R00760, EC 2.7.1.4). Catalysed by fructokinase: LC087_17095.
* Sucrose => Sucrose 6-phosphate. Sucrose + Protein N(pi)-phospho-L-histidine <=> Sucrose 6-phosphate + Protein histidine (R00811, EC 2.7.1.211). Catalysed by sucrose PTS system EIIBCA or EIIBC component: LC087_17090.
* Sucrose 6-phosphate => D-Fructose + D-Glucose 6-phosphate. Sucrose 6-phosphate + H2O <=> D-Fructose + D-Glucose 6-phosphate (R03921, EC 3.2.1.26). Catalysed by beta-fructofuranosidase: LC087_17100.
* Isomaltose => D-Glucose. Isomaltose + H2O <=> alpha-D-Glucose + D-Glucose (R01718, EC 3.2.1.10). Catalysed by oligo-1,6-glucosidase: LC087_00370.

Modules complete in this genome:
* Glycogen biosynthesis, glucose-1P => glycogen/starch (M00854)
